L-histidine biosynthesis in Macrococcoides goetzii

Class: Amino-acid biosynthesis. Proteins placed by automatic annotation (unreviewed entries).

Sub-pathway: L-histidine from 5-phospho-alpha-D-ribose 1-diphosphate
Step 7 of 9: histidinol-phosphate transaminase (EC 2.6.1.9). Genes: hisC (BFS35_008600, A0A395G8U7)
  L-histidinol phosphate + 2-oxoglutarate = 3-(imidazol-4-yl)-2-oxopropyl phosphate + L-glutamate [RHEA:23744]
